A KEGG organism pathway
Organism: Infirmifilum uzonense (Prokaryotes > Archaea > Thermoproteota > Infirmifilum)
Genes are placed on KEGG's reference pathway by orthology. The organism may not use every step.

[Reactions]
  sn-Glycero-3-phosphocholine => sn-Glycerol 3-phosphate + Choline. sn-Glycero-3-phosphocholine + H2O <=> Choline + sn-Glycerol 3-phosphate (R01030, EC 3.1.4.46). Catalysed by glycerophosphoryl diester phosphodiesterase: MA03_01840, MA03_03960.
  sn-Glycerol 1-phosphate => 3-(O-Geranylgeranyl)-sn-glycerol 1-phosphate. Geranylgeranyl diphosphate + sn-Glycerol 1-phosphate <=> Diphosphate + 3-(O-Geranylgeranyl)-sn-glycerol 1-phosphate (R04158, EC 2.5.1.41). Catalysed by phosphoglycerol geranylgeranyltransferase: MA03_05950.
  2,3-Bis-(O-geranylgeranyl)-sn-glycerol 1-phosphate => CDP-2,3-bis-(O-geranylgeranyl)-sn-glycerol. CTP + 2,3-Bis-(O-geranylgeranyl)-sn-glycerol 1-phosphate <=> Diphosphate + CDP-2,3-bis-(O-geranylgeranyl)-sn-glycerol (R08966, EC 2.7.7.67). Catalysed by CDP-2,3-bis-(O-geranylgeranyl)-sn-glycerol synthase: MA03_07865.
  2,3-Bis-(O-geranylgeranyl)-sn-glycerol 1-phosphate => 2,3-Bis-(O-phytanyl)-sn-glycerol 1-phosphate. 2,3-Bis-(O-phytanyl)-sn-glycerol 1-phosphate + 8 NAD+ <=> 2,3-Bis-(O-geranylgeranyl)-sn-glycerol 1-phosphate + 8 NADH + 8 H+ (R10325, EC 1.3.1.101). Catalysed by digeranylgeranylglycerophospholipid reductase: MA03_06135.
  2,3-Bis-(O-geranylgeranyl)-sn-glycerol 1-phosphate => 2,3-Bis-(O-phytanyl)-sn-glycerol 1-phosphate. 2,3-Bis-(O-phytanyl)-sn-glycerol 1-phosphate + 8 NADP+ <=> 2,3-Bis-(O-geranylgeranyl)-sn-glycerol 1-phosphate + 8 NADPH + 8 H+ (R10326, EC 1.3.1.101). Catalysed by digeranylgeranylglycerophospholipid reductase: MA03_06135.
  2,3-Bis-(O-geranylgeranyl)-sn-glycerol 1-phosphate => 2,3-Bis-(O-phytanyl)-sn-glycerol 1-phosphate. 2,3-Bis-(O-phytanyl)-sn-glycerol 1-phosphate + Acceptor <=> 2,3-Bis-(O-geranylgeranyl)-sn-glycerol 1-phosphate + Reduced acceptor (R10331, EC 1.3.7.11). Catalysed by digeranylgeranylglycerophospholipid reductase: MA03_06135.
  sn-Glycerol 3-phosphate <=> Glycerone phosphate. sn-Glycerol 3-phosphate + FAD <=> Glycerone phosphate + FADH2 (R00848, EC 1.1.5.3). Catalysed by glycerol-3-phosphate dehydrogenase: MA03_01810, MA03_04125.
  sn-Glycero-3-phosphoethanolamine => Ethanolamine + sn-Glycerol 3-phosphate. sn-Glycero-3-phosphoethanolamine + H2O <=> Ethanolamine + sn-Glycerol 3-phosphate (R01470, EC 3.1.4.46). Catalysed by glycerophosphoryl diester phosphodiesterase: MA03_01840, MA03_03960.

Name of this pathway: Glycerophospholipid metabolism - Infirmifilum uzonense
KEGG pathway thf00564
Class: Metabolism > Lipid metabolism
